# Cytoskeleton in muscle cells - Stomoxys calcitrans (stable fly)
KEGG pathway scac04820
Organism: Stomoxys calcitrans (stable fly) (Eukaryotes > Animals > Insects > Diptera)
Derived from the reference map by orthology, which does not show that the pathway is active here.
Only part of this genome's gene assignments is listed here.
Class: Cellular Processes > Cell motility

Genes:
- 106090545: AMP deaminase [K01490; EC 3.5.4.6]
- Atpalpha (106093479): sodium/potassium-transporting ATPase subunit alpha [K01539; EC 7.2.2.13]
- 106082016: sodium/potassium-transporting ATPase subunit beta-1 [K01540]
- nrv2 (106082331): sodium/potassium-transporting ATPase subunit beta-2 isoform X1 [K01540]
- nrv3 (106084388): sodium/potassium-transporting ATPase subunit beta-2 isoform X1 [K01540]
- Eno (106081708): enolase [K01689; EC 4.2.1.11]
- capu (106091098): formin 2 [K02184]
- DAAM (106087859): disheveled-associated activator of morphogenesis 1 [K04512]
- Tsp (106086296): cartilage oligomeric matrix protein isoform X1 [K04659]
- wb (106092610): laminin, alpha 1/2 [K05637]
- 106082696: actin-5C [K05692]
- 106087830: actin-5C [K05692]
- Vinc (106093119): vinculin [K05700]
- 106087141: integrin beta-PS isoform X1 [K05719]
- 106087148: integrin beta-PS [K05719]
- alpha-Spec (106090948): spectrin alpha, non-erythrocytic (fodrin) [K06114]
- kst (106085461): spectrin beta chain, non-erythrocytic 5 isoform X1 [K06115]
- vkg (106087253): collagen alpha-5(IV) chain [K06237]
- Dg (106086400): dystroglycan 1 [K06265]
- rhea (106084433): talin [K06271]
- 106086505: nidogen (entactin) [K06826]
- 106091370: lamin-C isoform X1 [K07611]
- Mlp60A (106083425): cysteine and glycine-rich protein [K09377]
- zip (106086676): myosin heavy chain 9/10/11/14 [K10352]
- cpa (106086686): F-actin-capping protein subunit alpha [K10364]
- cpb (106093834): F-actin-capping protein subunit beta [K10365]
- tmod (106082716): tropomodulin [K10370]
- Tm2 (106089567): tropomyosin 2 [K10374]
- TpnT (106086399): troponin T, fast skeletal muscle [K12046]
- 106083517: delta-sarcoglycan [K12563]
- Scgbeta (106086859): beta-sarcoglycan [K12566]
- Sdc (106083483): syndecan isoform X1 [K16336]
- 106093646: latent-transforming growth factor beta-binding protein 4-like [K17307]
- Mhc (106082291): myosin heavy chain 6/7 [K17751]
- LBR (106081247): Delta14-sterol reductase (lamin-B receptor) [K19532; EC 1.3.1.70]
- 106083047: collagen type V/XI/XXIV/XXVII, alpha [K19721]
- Frl (106094087): formic-like protein [K23957]
- Syn1 (106084733): beta-syntrophin [K24064]
- Scgalpha (106085983): epsilon-sarcoglycan [K27061]
- Tmem43 (106082930): transmembrane protein 43 [K27488]
